EMBL GEMs Chitinophaga filiformis DSM 527: Amino Acid Metabolism
Organism: Chitinophaga filiformis DSM 527
4 reactions and 3 genes.
The model file names no subsystems; reactions are grouped by the subsystem or pathway that their identifiers have in BiGG, VMH, KEGG or MetaCyc, so a group may be only a fragment of its pathway.

reaction | equation | compartment | EC | gene rule | PMID
L-alanine dehydrogenase | L-Alanine + H2O + NAD+ -> H+ + NADH + Ammonium + Pyruvate | cytosol | 1.4.1.1 | WP_089834330.1 | -
Phenylacetate-CoA ligase (indoleacetate) | ATP + CoA + Indole 3 acetate -> AMP + Diphosphate + S-2-(indol-3-yl)acetyl-CoA | cytosol | - | - | -
PUTA3 | L-Glutamate 5-semialdehyde + H2O + NAD+ -> L-Glutamate + 2 H+ + NADH | cytosol | 1.2.1.88 | WP_089834447.1 | -
Ornithine transacetylase | N2-Acetyl-L-ornithine + L-Glutamate <-> N-Acetyl-L-glutamate + Ornithine | cytosol | 2.3.1.35 | WP_089828604.1 | -